Gut microbiome atlas model msp_2209: Phenylalanine, tyrosine and tryptophan biosynthesis
Organism: unclassified Succinatimonas (metagenomic species pangenome msp_2209)
12 reactions.
The model file names no subsystems; reactions are grouped by the subsystem or pathway that their identifiers have in BiGG, VMH, KEGG or MetaCyc, so a group may be only a fragment of its pathway.

- L-Serine + indol => H2O + L-Tryptophan in the cytosol. L-Serine hydro-lyase (adding indoleglycerol-phosphate) (EC 4.2.1.20), no gene assigned.
- NAD + Prephenate => NADH + CO2 + p-hydroxyphenylpyruvate in the cytosol. Prephenate:NAD+ oxidoreductase(decarboxylating) (EC 1.3.1.12, 1.3.1.43, 1.3.1.52), no gene assigned.
- H2O + Phosphoenolpyruvate + D-Erythrose4-phosphate => Phosphate + H+ + DAHP in the cytosol. Phosphoenolpyruvate:D-erythrose-4-phosphate (EC 2.5.1.54, 4.1.2.15), no gene assigned.
- DAHP => Phosphate + H+ + 5-Dehydroquinate in the cytosol. 2-Dehydro-3-deoxy-D-arabino-heptonate 7-phosphate phosphate-lyase (EC 4.2.3.4, 4.6.1.3), no gene assigned.
- 5-Dehydroquinate => H2O + 3-Dehydroshikimate in the cytosol. 3-Dehydroquinate hydro-lyase (EC 4.2.1.10), no gene assigned.
- NADP + Shikimate <=> NADPH + H+ + 3-Dehydroshikimate in the cytosol. Shikimate:NADP+ 5-oxidoreductase (EC 1.1.1.25, 1.1.1.282), no gene assigned.
- Glyceraldehyde3-phosphate + indol => Indoleglycerol phosphate in the cytosol. (1S,2R)-1-C-(indol-3-yl)glycerol 3-phosphate (EC 4.1.2.8, 4.2.1.20), no gene assigned.
- ATP + Shikimate => ADP + 3-phosphoshikimate in the cytosol. ATP:shikimate 3-phosphotransferase (EC 2.7.1.71), no gene assigned.
- Phosphoenolpyruvate + 3-phosphoshikimate <=> Phosphate + H+ + 5-O--1-Carboxyvinyl-3-phosphoshikimate in the cytosol. Phosphoenolpyruvate:3-phosphoshikimate (EC 2.5.1.19), no gene assigned.
- 5-O--1-Carboxyvinyl-3-phosphoshikimate => Phosphate + H+ + Chorismate in the cytosol. 5-O-(1-Carboxyvinyl)-3-phosphoshikimate phosphate-lyase (EC 4.2.3.5), no gene assigned.
- NH3 + Chorismate => H2O + Pyruvate + H+ + Anthranilate in the cytosol. Chorismate pyruvate-lyase (amino-accepting) (EC 4.1.3.27), no gene assigned.
- L-Glutamine + Chorismate => Pyruvate + L-Glutamate + H+ + Anthranilate in the cytosol. Chorismate pyruvate-lyase (amino-accepting) (EC 4.1.3.27), no gene assigned.